Valine, leucine and isoleucine biosynthesis - Brevundimonas nasdae
KEGG pathway bnd00290
Organism: Brevundimonas nasdae (Prokaryotes > Bacteria > Alphaproteobacteria > Brevundimonas)
The steps and any description are KEGG's general ones. This genome's genes are matched to them by orthology.
Class: Metabolism > Amino acid metabolism

[Valine/isoleucine biosynthesis, pyruvate => valine / 2-oxobutanoate => isoleucine (module M00019, complete in this genome)]
Step 1: Pyruvate => (S)-2-Acetolactate. (S)-2-Acetolactate + CO2 <=> 2 Pyruvate (R00226, EC 2.2.1.6). Catalysed by acetolactate synthase I/II/III large subunit: ilvG (KWG56_10290); acetolactate synthase II small subunit: KWG56_10285.
Step 2: (S)-2-Acetolactate <=> 3-Hydroxy-3-methyl-2-oxobutanoic acid (R05071, EC 1.1.1.86). Catalysed by ketol-acid reductoisomerase: ilvC (KWG56_05950), ilvC (KWG56_10295).
Step 3: 3-Hydroxy-3-methyl-2-oxobutanoic acid <=> (R)-2,3-Dihydroxy-3-methylbutanoate. (R)-2,3-Dihydroxy-3-methylbutanoate + NADP+ <=> 3-Hydroxy-3-methyl-2-oxobutanoic acid + NADPH + H+ (R04440, EC 1.1.1.86). Catalysed by ketol-acid reductoisomerase: ilvC.
Alternative to steps 2-3: (S)-2-Acetolactate => (R)-2,3-Dihydroxy-3-methylbutanoate. (R)-2,3-Dihydroxy-3-methylbutanoate + NADP+ <=> (S)-2-Acetolactate + NADPH + H+ (R04439, EC 1.1.1.86). Catalysed by ketol-acid reductoisomerase: ilvC.
Step 4: (R)-2,3-Dihydroxy-3-methylbutanoate => 3-Methyl-2-oxobutanoic acid. (R)-2,3-Dihydroxy-3-methylbutanoate <=> 3-Methyl-2-oxobutanoic acid + H2O (R04441, EC 4.2.1.9). Catalysed by dihydroxy-acid dehydratase: KWG56_10300.
Step 5: 3-Methyl-2-oxobutanoic acid => L-Valine. L-Valine + 2-Oxoglutarate <=> 3-Methyl-2-oxobutanoic acid + L-Glutamate (R01214, EC 2.6.1.42). Catalysed by branched-chain amino acid aminotransferase: KWG56_01070, KWG56_10280.
Step 6: New starting compound: 2-Oxobutanoate => (S)-2-Aceto-2-hydroxybutanoate. Pyruvate + 2-Oxobutanoate <=> (S)-2-Aceto-2-hydroxybutanoate + CO2 (R08648, EC 2.2.1.6). Catalysed by acetolactate synthase I/II/III large subunit: ilvG; acetolactate synthase II small subunit: KWG56_10285.
Step 7: (S)-2-Aceto-2-hydroxybutanoate <=> (R)-3-Hydroxy-3-methyl-2-oxopentanoate (R05069, EC 1.1.1.86). Catalysed by ketol-acid reductoisomerase: ilvC.
Step 8: (R)-3-Hydroxy-3-methyl-2-oxopentanoate <=> (R)-2,3-Dihydroxy-3-methylpentanoate. (R)-2,3-Dihydroxy-3-methylpentanoate + NADP+ <=> (R)-3-Hydroxy-3-methyl-2-oxopentanoate + NADPH + H+ (R05068, EC 1.1.1.86). Catalysed by ketol-acid reductoisomerase: ilvC.
Step 9: (R)-2,3-Dihydroxy-3-methylpentanoate => (S)-3-Methyl-2-oxopentanoic acid. (R)-2,3-Dihydroxy-3-methylpentanoate <=> (S)-3-Methyl-2-oxopentanoic acid + H2O (R05070, EC 4.2.1.9). Catalysed by dihydroxy-acid dehydratase: KWG56_10300.
Step 10: (S)-3-Methyl-2-oxopentanoic acid => L-Isoleucine. L-Isoleucine + 2-Oxoglutarate <=> (S)-3-Methyl-2-oxopentanoic acid + L-Glutamate (R02199, EC 2.6.1.42). Catalysed by branched-chain amino acid aminotransferase: KWG56_01070, KWG56_10280.

[Leucine biosynthesis, 2-oxoisovalerate => 2-oxoisocaproate (module M00432, complete in this genome)]
Step 1: 3-Methyl-2-oxobutanoic acid + Acetyl-CoA => alpha-Isopropylmalate. alpha-Isopropylmalate + CoA <=> Acetyl-CoA + 3-Methyl-2-oxobutanoic acid + H2O (R01213, EC 2.3.3.13). Catalysed by 2-isopropylmalate synthase: leuA (KWG56_12820).
Step 2: alpha-Isopropylmalate <=> (2R,3S)-3-Isopropylmalate. alpha-Isopropylmalate <=> 2-Isopropylmaleate + H2O (R03968, EC 4.2.1.33). Catalysed by 3-isopropylmalate/(R)-2-methylmalate dehydratase large subunit: leuC (KWG56_10275); 3-isopropylmalate/(R)-2-methylmalate dehydratase small subunit: leuD (KWG56_10270). Then: (2R,3S)-3-Isopropylmalate <=> 2-Isopropylmaleate + H2O (R04001, EC 4.2.1.33). Catalysed by 3-isopropylmalate/(R)-2-methylmalate dehydratase large subunit: leuC; 3-isopropylmalate/(R)-2-methylmalate dehydratase small subunit: leuD.
Step 3: (2R,3S)-3-Isopropylmalate => 4-Methyl-2-oxopentanoate. (2R,3S)-3-Isopropylmalate + NAD+ <=> (2S)-2-Isopropyl-3-oxosuccinate + NADH + H+ (R04426, EC 1.1.1.85). Catalysed by 3-isopropylmalate dehydrogenase: leuB (KWG56_10265). Then: 4-Methyl-2-oxopentanoate + CO2 <=> (2S)-2-Isopropyl-3-oxosuccinate (R01652). Non-enzymatic.

[Isoleucine biosynthesis, pyruvate => 2-oxobutanoate (module M00535, partly present)]
Step 1: Pyruvate => (R)-2-Methylmalate. Reaction R07399. No gene is listed for this step.
Step 2: (R)-2-Methylmalate => 2-Methylmaleate. (R)-2-Methylmalate <=> 2-Methylmaleate + H2O (R03896, EC 4.2.1.35). Catalysed by 3-isopropylmalate/(R)-2-methylmalate dehydratase large subunit: leuC; 3-isopropylmalate/(R)-2-methylmalate dehydratase small subunit: leuD.
Step 3: 2-Methylmaleate => D-erythro-3-Methylmalate. 2-Methylmaleate + H2O <=> D-erythro-3-Methylmalate (R03898, EC 4.2.1.35). Catalysed by 3-isopropylmalate/(R)-2-methylmalate dehydratase large subunit: leuC; 3-isopropylmalate/(R)-2-methylmalate dehydratase small subunit: leuD.
Step 4: D-erythro-3-Methylmalate => 2-Oxobutanoate. 2-Oxobutanoate + CO2 + NADH + H+ <=> D-erythro-3-Methylmalate + NAD+ (R00994, EC 1.1.1.85). Catalysed by 3-isopropylmalate dehydrogenase: leuB.

[Further reactions]
L-Threonine => 2-Oxobutanoate. L-Threonine <=> 2-Oxobutanoate + Ammonia (R00996, EC 4.3.1.19). Catalysed by threonine dehydratase: ilvA (KWG56_11210), KWG56_12500.
3-Methyl-2-oxobutanoic acid => L-Valine. L-Valine + H2O + NAD+ <=> 3-Methyl-2-oxobutanoic acid + Ammonia + NADH + H+ (R01434, EC 1.4.1.9). Catalysed by leucine dehydrogenase: KWG56_01695.
(S)-3-Methyl-2-oxopentanoic acid => L-Isoleucine. L-Isoleucine + NAD+ + H2O <=> (S)-3-Methyl-2-oxopentanoic acid + Ammonia + NADH + H+ (R02196, EC 1.4.1.9). Catalysed by leucine dehydrogenase: KWG56_01695.
L-Leucine <=> 4-Methyl-2-oxopentanoate. L-Leucine + H2O + NAD+ <=> 4-Methyl-2-oxopentanoate + Ammonia + NADH + H+ (R01088, EC 1.4.1.9). Catalysed by leucine dehydrogenase: KWG56_01695.
L-Leucine <=> 4-Methyl-2-oxopentanoate. L-Leucine + 2-Oxoglutarate <=> 4-Methyl-2-oxopentanoate + L-Glutamate (R01090, EC 2.6.1.42). Catalysed by branched-chain amino acid aminotransferase: KWG56_01070, KWG56_10280.

[Modules complete in this genome]
Valine/isoleucine biosynthesis, pyruvate => valine / 2-oxobutanoate => isoleucine (M00019)
Isoleucine biosynthesis, threonine => 2-oxobutanoate => isoleucine (M00570)
Leucine biosynthesis, 2-oxoisovalerate => 2-oxoisocaproate (M00432)
